A KEGG organism pathway
Organism: Kwoniella botswanensis (Eukaryotes > Fungi > Basidiomycetes > Tremellomycetes)
The steps and any description are KEGG's general ones. This genome's genes are matched to them by orthology.
Only part of this genome's gene assignments is listed here.

Genes
* L199_004771 (90015755): mitogen-activated protein kinase 1/3 [K04371; EC 2.7.11.24]
* L199_004805 (90015789): mitogen-activated protein kinase 1/3 [K04371; EC 2.7.11.24]
* L199_001615 (90012602): Ras-related C3 botulinum toxin substrate 1 [K04392]
* L199_003151 (90014136): p38 MAP kinase [K04441; EC 2.7.11.24]

This pathway is Toll-like receptor signaling pathway - Kwoniella botswanensis.
KEGG pathway kbo04620
Class: Organismal Systems > Immune system
